A KEGG organism pathway
Organism: Ectobacillus sp. JY-23 (Prokaryotes > Bacteria > Bacilli > Ectobacillus)
Derived from the reference map by orthology, which does not show that the pathway is active here.

[Reactions]
  L-Tyrosine <=> 3-(4-Hydroxyphenyl)pyruvate. L-Tyrosine + 2-Oxoglutarate <=> 3-(4-Hydroxyphenyl)pyruvate + L-Glutamate (R00734, EC 2.6.1.1, 2.6.1.9). Catalysed by aspartate aminotransferase: MUG87_04775; histidinol-phosphate aminotransferase: hisC (MUG87_04920).
  3-(4-Hydroxyphenyl)pyruvate => Homogentisate. 3-(4-Hydroxyphenyl)pyruvate + Oxygen <=> Homogentisate + CO2 (R02521, EC 1.13.11.27). Catalysed by 4-hydroxyphenylpyruvate dioxygenase: hppD (MUG87_13635).
  Homogentisate => 4-Maleylacetoacetate. Homogentisate + Oxygen <=> 4-Maleylacetoacetate (R02519, EC 1.13.11.5). Catalysed by homogentisate 1,2-dioxygenase: MUG87_13650.

Name of this pathway: Tyrosine metabolism - Ectobacillus sp. JY-23
KEGG pathway ecto00350
Class: Metabolism > Amino acid metabolism
